D-alanine biosynthesis in Faecalibacter macacae

Class: Amino-acid biosynthesis. Proteins placed by automatic annotation (unreviewed entries).

Sub-pathway: D-alanine from L-alanine
Step 1 of 1: alanine racemase (EC 5.1.1.1). Genes: EAH69_03850 (A0A3L9MF95)
  L-alanine = D-alanine [RHEA:20249]
